A6JK33
Organism: Rattus norvegicus (translated from human by orthology)
Evidence: text mining, prediction, high-throughput screens or automatic expansion of pathway diagrams; not curated as such by hand
Identifier: A6JK33

Text-mined or predicted regulation:
Transcription factors without a cited paper, each regulates transcription of A6JK33: A0A0G2K7Q3, A0A8I6AMA1, A6HJ62, A6HTZ6, A6KCI3, Arid2, Atf7, Bcl6, Bhlhe40, Cebpd, Clock, Creb1, Crem, E2f6, Erg, Etv1, Fli1, Foxk2, Foxp2, Hnf4g, Hsf1, Irf1, Irf2, Kdm5b, Klf1, Maf, Mnt, Mynn, Nfe2, Nfkb1, Nr2f2, Pax5, Rbpj, Runx3, Setdb1, Smad1, Tbp, Tcf3, Tcf7, Terf1, Thap1, Usf2, Yy1, Zbtb7a, Zeb1, Zeb2, Zfx, Zkscan1, Znf143 [ReMap, DoRothEA confidence D]; A0A8I5ZMQ8, Esr1, Fos, Foxa1, Foxp1, Gata3, Mitf [PAZAR, DoRothEA confidence D]; A6K4S7, Snai2 [HOCOMOCO, ReMap, DoRothEA confidence C]; Ebf1 [ENCODE-proximal, ReMap, DoRothEA confidence D]; Hnf4a, Prdm14, Runx1, Tfap2c, Zfp263 [PAZAR, ReMap, DoRothEA confidence B]; Max, Nr2f1 [JASPAR, ReMap, DoRothEA confidence C]; Maz [ARACNe-GTEx, ReMap, DoRothEA confidence C]; Myc [ENCODE-proximal, JASPAR, ReMap, DoRothEA confidence C]; Nr2f6 [ARACNe-GTEx, JASPAR, ReMap, DoRothEA confidence B]